One subsystem of EMBL GEMs Anaerotignum neopropionicum DSM 3847, a genome-scale metabolic model of Anaerotignum neopropionicum DSM 3847: 15 reactions and 11 genes.
The model file names no subsystems; reactions are grouped by the subsystem or pathway that their identifiers have in BiGG, VMH, KEGG or MetaCyc, so a group may be only a fragment of its pathway.

1. Acetolactate synthase, EC 2.2.1.6
   H+ + 2 Pyruvate -> (S)-2-Acetolactate + CO2  (cytosol)
   Genes: WP_066090368.1 or (WP_066090365.1 and WP_066090368.1)

2. Ketol-acid reductoisomerase (2,3-dihydroxy-3-methylbutanoate), EC 1.1.1.86
   (R)-2,3-Dihydroxy-3-methylbutanoate + NADP+ <-> (S)-2-Acetolactate + H+ + NADPH  (cytosol)
   Genes: WP_066090363.1

3. Dihydroxy-acid dehydratase (2,3-dihydroxy-3-methylbutanoate), EC 4.2.1.9
   (R)-2,3-Dihydroxy-3-methylbutanoate -> 3-Methyl-2-oxobutanoate + H2O  (cytosol)
   Genes: WP_066087469.1 or WP_066087688.1

4. 2-isopropylmalate synthase, EC 2.3.3.13
   3-Methyl-2-oxobutanoate + Acetyl-CoA + H2O -> 3-Carboxy-3-hydroxy-4-methylpentanoate + CoA + H+  (cytosol)
   Genes: WP_066087317.1 or WP_066087474.1

5. 2-isopropylmalate hydratase, EC 4.2.1.33
   2-Isopropylmaleate + H2O <-> 3-Carboxy-3-hydroxy-4-methylpentanoate  (cytosol)
   Genes: WP_066087480.1 and WP_066087483.1

6. Isoleucine transaminase, EC 2.6.1.42
   2-Oxoglutarate + L-Isoleucine <-> (S)-3-Methyl-2-oxopentanoate + L-Glutamate  (cytosol)

7. Leucine transaminase, EC 2.6.1.67
   2-Oxoglutarate + L-Leucine <-> 4-Methyl-2-oxopentanoate + L-Glutamate  (cytosol)

8. L leucine dehydrogenase, EC 1.4.1.9
   H2O + L-Leucine + NAD+ <-> 4-Methyl-2-oxopentanoate + H+ + NADH + Ammonium  (cytosol)

9. 3-isopropylmalate dehydrogenase, EC 1.1.1.85
   3-Carboxy-2-hydroxy-4-methylpentanoate + NAD+ -> 3-Carboxy-4-methyl-2-oxopentanoate + H+ + NADH  (cytosol)
   Genes: WP_066087485.1

10. 2-Oxo-4-methyl-3-carboxypentanoate decarboxylation, EC 1.1.1.85
   3-Carboxy-4-methyl-2-oxopentanoate + H+ -> 4-Methyl-2-oxopentanoate + CO2  (cytosol)
   Genes: WP_066087485.1 (can also be spontaneous)

11. 3-isopropylmalate dehydratase, EC 4.2.1.33
   3-Carboxy-2-hydroxy-4-methylpentanoate <-> 2-Isopropylmaleate + H2O  (cytosol)
   Genes: WP_066087480.1 and WP_066087483.1

12. L-threonine deaminase, EC 4.3.1.19
   L-Threonine -> 2-Oxobutanoate + Ammonium  (cytosol)
   Genes: WP_066088522.1

13. 2-aceto-2-hydroxybutanoate synthase, EC 2.2.1.6
   2-Oxobutanoate + H+ + Pyruvate -> (S)-2-Aceto-2-hydroxybutanoate + CO2  (cytosol)
   Genes: WP_066090365.1 and WP_066090368.1

14. Ketol-acid reductoisomerase (2-Acetolactate), EC 1.1.1.86
   (S)-2-Aceto-2-hydroxybutanoate + H+ + NADPH <-> (R)-2,3-Dihydroxy-3-methylpentanoate + NADP+  (cytosol)
   Genes: WP_066090363.1

15. Dihydroxy-acid dehydratase (2,3-dihydroxy-3-methylpentanoate), EC 4.2.1.9
   (R)-2,3-Dihydroxy-3-methylpentanoate -> (S)-3-Methyl-2-oxopentanoate + H2O  (cytosol)
   Genes: WP_066087469.1 or WP_066087688.1

Subsystem: Valine, leucine, and isoleucine metabolism